Galactose metabolism in Achromobacter insuavis

Class: Carbohydrate metabolism. Proteins placed by automatic annotation (unreviewed entries).

Member: UDP-glucose 4-epimerase (EC 5.1.3.2). Genes: galE (LMG26845_03082, A0A6J5HLQ2)
  UDP-alpha-D-glucose = UDP-alpha-D-galactose [RHEA:22168]
